Glycolysis in Acidianus hospitalis W1

Genome GCF_000213215.1 (Crenarchaeota); 9 of 18 orthologous groups present.

- Pgi, Glucose-6-phosphate isomerase (COG0166; EC 5.3.1.9): AHOS_RS02480 (WP_013775294.1, 307 aa)
- RbsK, 6-phosphofructokinase, ribokinase family (COG0524; EC 2.7.1.11): AHOS_RS05435 (WP_013775854.1, 301 aa), AHOS_RS11565 (WP_013777024.1, 282 aa)
- FbaB, Fructose bisphosphate aldolase, class IA (COG1830; EC 4.1.2.13): AHOS_RS05550 (WP_013775876.1, 270 aa)
- TpiA, Triosephosphate isomerase (COG0149; EC 5.3.1.1): AHOS_RS04670 (WP_013775702.1, 232 aa)
- GapA, Glyceraldehyde-3-phosphate dehydrogenase (COG0057; EC 1.2.1.12): AHOS_RS06750 (WP_013776107.1, 340 aa)
- Pgk, 3-phosphoglycerate kinase (COG0126; EC 2.7.2.3): AHOS_RS06755 (WP_083810689.1, 415 aa)
- ApgM, Phosphoglycerate mutase, BPG-independent, archaeal type (COG3635; EC 5.4.2.12): AHOS_RS03615 (WP_013775512.1, 415 aa)
- Eno, Enolase (COG0148; EC 4.2.1.11): AHOS_RS06890 (WP_013776129.1, 417 aa)
- PykF, Pyruvate kinase (COG0469; EC 2.7.1.40): AHOS_RS11705 (WP_013777050.1, 445 aa)
Not found in this genome: Glk (COG0837), Hxk (COG5026), OxdD (COG2140), PfkA (COG0205), Pfk2 (COG4809), Fba (COG0191), Fba1 (COG3588), GpmA (COG0588), GpmI (COG0696)
